# Base excision repair - Paenibacillus albicereus
KEGG pathway palr03410
Organism: Paenibacillus albicereus (Prokaryotes > Bacteria > Bacilli > Paenibacillus)
Derived from the reference map by orthology, which does not show that the pathway is active here.
Class: Genetic Information Processing > Replication and repair

Base excision repair (BER) is the predominant DNA damage repair pathway for the processing of small base lesions, derived from oxidation and alkylation damages. BER is normally defined as DNA repair initiated by lesion-specific DNA glycosylases and completed by either of the two sub-pathways: short-patch BER where only one nucleotide is replaced and long-patch BER where 2-13 nucleotides are replaced. Each sub-pathway of BER relies on the formation of protein complexes that assemble at the site of the DNA lesion and facilitate repair in a coordinated fashion. This process of complex formation appears to provide an increase in specificity and efficiency to the BER pathway, thereby facilitating the maintenance of genome integrity by preventing the accumulation of highly toxic repair intermediates.

Genes
  nth (HGI30_10525): endonuclease III [K10773; EC 3.2.2.-, 4.2.99.18]
  HGI30_13325: uracil-DNA glycosylase [K03648; EC 3.2.2.27]
  mutY (HGI30_05310): A/G-specific adenine glycosylase [K03575; EC 3.2.2.31]
  mutM (HGI30_07890): DNA-formamidopyrimidine glycosylase [K10563; EC 3.2.2.23, 4.2.99.18]
  HGI30_10985: Fpg/Nei family DNA glycosylase [K10563; EC 3.2.2.23, 4.2.99.18]
  HGI30_04175: DNA-3-methyladenine glycosylase 2 family protein [K01247; EC 3.2.2.21]
  xth (HGI30_01075): exodeoxyribonuclease III [K01142; EC 3.1.11.2]
  HGI30_06730: deoxyribonuclease IV [K01151; EC 3.1.21.2]
  HGI30_10990: deoxyribonuclease IV [K01151; EC 3.1.21.2]
  polA (HGI30_07885): DNA polymerase I [K02335; EC 2.7.7.7]
  recJ (HGI30_15660): single-stranded-DNA-specific exonuclease RecJ [K07462; EC 3.1.-.-]
  ligA (HGI30_02800): NAD-dependent DNA ligase LigA [K01972; EC 6.5.1.2]
